Organism: Oryza brachyantha

Inferred computationally, by protein orthology, from the curated rice pathway; names of forms and residue numbers follow that pathway's proteins.

Steps in order:

1. acetolactate synthase
2 PYR → 2-acetolactate + CO2
Compartment: cytosol
Catalyst: acetolactate synthase, acetolactate synthase activity (EC 2.2.1.6)
Where:
  PYR = pyruvate
  2-acetolactate = (2S)-2-hydroxy-2-methyl-3-oxobutanoic acid
  acetolactate synthase = any of OB0054G10070, OB02G25740, OB04G17750, OB02G27720, OB07G32810, LOC102709823, OB01G13810, OB03G23620, OB05G27370
Followed by: step 2

2. ketol-acid reductoisomerase
2-acetolactate + NADPH + H+ → 2,3-dihydroxy-isovalerate + NADP+
Compartment: cytosol
Catalyst: ketol-acid reductoisomerase, ketol-acid reductoisomerase activity (EC 1.1.1.86)
Where:
  2,3-dihydroxy-isovalerate = (R)-2,3-dihydroxy-3-methylbutanoic acid
  ketol-acid reductoisomerase = any of OB05G34140, LOC102709503
Followed by: step 3

3. dihydroxy-acid dehydratase
2,3-dihydroxy-isovalerate → H2O + KIV
Compartment: cytosol
Catalyst: LOC102723074, dihydroxy-acid dehydratase activity (EC 4.2.1.9)
Where:
  KIV = 3-methyl-2-oxobutanoate
Followed by: step 4
Leads on, in another pathway, to: 2-isopropylmalate synthase; Branched-chain amino acid aminotransferase

4. branched-chain amino acid aminotransferase - reverse
L-Glu + KIV → L-Val + 2OG
Compartment: cytosol
Where:
  L-Glu = L-glutamate(1-)
  L-Val = L-valine zwitterion
  2OG = 2-oxoglutarate(2-)

Participating genes (12): LOC102709503, LOC102709823, LOC102723074, OB0054G10070, OB01G13810, OB02G25740, OB02G27720, OB03G23620, OB04G17750, OB05G27370, OB05G34140, OB07G32810

These steps make up the pathway: Valine biosynthesis
Plant Reactome R-OBR-1119600; GO: L-valine biosynthetic process (GO:0009099)

Parent pathway: Amino acid biosynthesis